eugenol and isoeugenol biosynthesis

Organism: Oropetium thomaeum
Source: OthomaeumCyc enzyme list, placed on PMN pathways by enzyme name (computationally predicted pathway/genome database)

Identifier: PWY-5859
Pathway class: Cinnamate Biosynthesis
Linked pathways: coniferyl alcohol -> phenylpropanoid biosynthesis
Evidence in the reference record: computational

Summary (from the reference record of this pathway):
Eugenol and isoeugenol are scent volatiles of the phenylpropene type that plants emit as attractants and in defense. The phenylpropenes have a phenyl ring with a propenyl side chain derived from coumaryl, coniferyl and sinapyl alcohol which precursors of the lignin biosynthetic pathway [PMID 17912370]. Eugenol has been in the forefront of the spice trade since ancient times, the food-preserving and analgesic properties of eugenol-rich clove has led discoveries of new nations and trade routes. The characteristic scent of basil plant is due to the volatile eugenol, produced by the enzyme eugenol synthase [PMID 17912370]. The antimicrobial properties of neutrophils are shown to be inhibited by eugenol [PMID 18215676]. Different plants emit them in combinations of varying amounts which imparts the distinctive aromas of flowers, in Clarkia the flowers emit an equal mixture of eugenol and isogenol giving them strong scents [PMID 18208524] and in Petunia the flowers emit more isoeugenol and small amounts of eugenol having odor similar to freshly cut herbs. The emission of these scent volatiles are diurnal in Petunia, the maximum being at midnight [PMID 17241449].

Reactions in order:
1. coniferyl alcohol + acetyl-CoA => coniferyl acetate + coenzyme A (EC 2.3.1.224; RXN-9244)
   enzyme: coniferyl alcohol acetyltransferase, encoded by Oropetium_20150105_24201, Oropetium_20150105_01641, Oropetium_20150105_24992, Oropetium_20150105_09701, Oropetium_20150105_08333
2. coniferyl acetate + NADPH => isoeugenol + acetate + NADP+ (EC 1.1.1.319; RXN-9246)
   no enzyme is linked to this step in the database
3. coniferyl acetate + NADPH => eugenol + acetate + NADP+ (EC 1.1.1.318; RXN-9245)
   enzyme: eugenol synthase, encoded by Oropetium_20150105_23418, Oropetium_20150105_06868, Oropetium_20150105_20915
   follows step 1

Genes (8): Oropetium_20150105_24201, Oropetium_20150105_01641, Oropetium_20150105_24992, Oropetium_20150105_09701, Oropetium_20150105_08333, Oropetium_20150105_23418, Oropetium_20150105_06868, Oropetium_20150105_20915
